Photosynthesis > photophosphorylation > photosystem II > photosynthetic acclimation > non-photochemical quenching (NPQ) > qH-type antenna quenching > NPQ-regulatory protein (ROQH1)
Dioscorea dumetorum, MapMan bin assignment (PLAZA 5.0)

Identifier: 1.1.1.5.3.2.3
Parent bin: Photosynthesis > photophosphorylation > photosystem II > photosynthetic acclimation > non-photochemical quenching (NPQ) > qH-type antenna quenching

Genes assigned to this bin (1):
- DDU256G0348
